One subsystem of EMBL GEMs Actinophytocola xinjiangensis CGMCC 4 4663, a genome-scale metabolic model of Actinophytocola xinjiangensis CGMCC 4 4663: 3 reactions and 5 genes.
The model file names no subsystems; reactions are grouped by the subsystem or pathway that their identifiers have in BiGG, VMH, KEGG or MetaCyc, so a group may be only a fragment of its pathway.

- H+ + NADPH + Succinic semialdehyde ⇌ Gamma-hydroxybutyrate + NADP+ in the cytosol. Gamma-hydroxybutyrate dehydrogenase (NADPH) (EC 1.1.1.-, 1.1.1.), encoded by WP_075137245.1.
- Myo-Inositol + NAD+ → H+ + NADH + 2-Inosose in the cytosol. Inositol 2-dehydrogenase (EC 1.1.1.18), encoded by WP_075133474.1 or WP_075137966.1 or WP_075138459.1.
- ATP + Phosphate + Pyruvate → AMP + H+ + Phosphoenolpyruvate + Diphosphate in the cytosol. Pyruvate,phosphate dikinase. (EC 2.7.9.1), encoded by WP_075136289.1.

Subsystem: Central Metabolism